Protein biosynthesis > organelle machinery > plastidial ribosome > large ribosomal subunit proteome > component psRPL32
Brassica napus, MapMan bin assignment (PLAZA 5.0)

Identifier: 17.7.2.1.27
Parent bin: Protein biosynthesis > organelle machinery > plastidial ribosome > large ribosomal subunit proteome

Genes assigned to this bin (2):
- C02p28770
- C09p40390
